Gluconeogenesis in Thermogutta terrifontis

Class: Carbohydrate biosynthesis. Proteins placed by automatic annotation (unreviewed entries).

Member: triose-phosphate isomerase (EC 5.3.1.1). Genes: tpiA (THTE_0046, A0A286R9L4)
  D-glyceraldehyde 3-phosphate = dihydroxyacetone phosphate [RHEA:18585]
Member: phosphoenolpyruvate carboxykinase (ATP) (EC 4.1.1.49). Genes: THTE_0137 (A0A286R9V2)
  oxaloacetate + ATP = phosphoenolpyruvate + ADP + CO2 [RHEA:18617]
